1,4-dihydroxy-2-naphthoate biosynthesis in Amnibacterium kyonggiense

Class: Quinol/quinone metabolism. Proteins placed by automatic annotation (unreviewed entries).

Sub-pathway: 1,4-dihydroxy-2-naphthoate from chorismate
Step 2 of 7: 2-succinyl-5-enolpyruvyl-6-hydroxy-3-cyclohexene-1-carboxylic-acid synthase (EC 2.2.1.9). Genes: menD (CLV52_0178, A0A4R7FPL4)
  isochorismate + 2-oxoglutarate + H(+) = 5-enolpyruvoyl-6-hydroxy-2-succinyl-cyclohex-3-ene-1-carboxylate + CO2 [RHEA:25593]
Step 4 of 7: o-succinylbenzoate synthase (EC 4.2.1.113). Genes: menC (CLV52_0183, A0A4R7FPT2)
  (1R,6R)-6-hydroxy-2-succinyl-cyclohexa-2,4-diene-1-carboxylate = 2-succinylbenzoate + H2O [RHEA:10196]
Step 6 of 7: 1,4-dihydroxy-2-naphthoyl-CoA synthase (EC 4.1.3.36). Genes: menB (CLV52_1843, A0A4V6Q0Y9)
  2-succinylbenzoyl-CoA + H(+) = 1,4-dihydroxy-2-naphthoyl-CoA + H2O [RHEA:26562]
